A KEGG organism pathway
Organism: Thermoleptolyngbya sichuanensis (Prokaryotes > Bacteria > Cyanobacteriota > Thermoleptolyngbya)
Derived from the reference map by orthology, which does not show that the pathway is active here.

[Reaction sequence 1]
(1) Acetyl-CoA <=> Acetyl phosphate. Acetyl-CoA + Orthophosphate <=> CoA + Acetyl phosphate (R00230, EC 2.3.1.8). Catalysed by phosphate acetyltransferase: pta (HPC62_05055).
(2) Acetyl phosphate <=> Acetate. ATP + Acetate <=> ADP + Acetyl phosphate (R00315, EC 2.7.2.1). Catalysed by acetate kinase: HPC62_20095.

[Further reactions]
  Taurine => 5-L-Glutamyl-taurine. (5-L-Glutamyl)-peptide + Taurine <=> Peptide + 5-L-Glutamyl-taurine (R01687, EC 2.3.2.2). Catalysed by gamma-glutamyltranspeptidase / glutathione hydrolase: ggt (HPC62_06000), HPC62_10365.
  L-Alanine <=> Pyruvate. L-Alanine + NAD+ + H2O <=> Pyruvate + Ammonia + NADH + H+ (R00396, EC 1.4.1.1). Catalysed by alanine dehydrogenase: ald (HPC62_11360).

Name of this pathway: Taurine and hypotaurine metabolism - Thermoleptolyngbya sichuanensis
KEGG pathway theu00430
Class: Metabolism > Metabolism of other amino acids

[Modules complete in this genome]
  Phosphate acetyltransferase-acetate kinase pathway, acetyl-CoA => acetate (M00579)
